Organism: Lolium perenne
Source: MapMan bin assignment (PLAZA 5.0)

Genes assigned to this bin (1):
- V3.Lp_chr6_0G19434

MapMan bin: Secondary metabolism > terpenoids > carotenoid biosynthesis > xanthophylls > carotenoid hydroxylase activities > carotenoid beta-ring hydroxylase (LUT5)
Identifier: 9.1.6.2.1.2
Parent bin: Secondary metabolism > terpenoids > carotenoid biosynthesis > xanthophylls > carotenoid hydroxylase activities
